GDP-L-fucose biosynthesis via de novo pathway in Coprinellus micaceus

Class: Nucleotide-sugar biosynthesis. Proteins placed by automatic annotation (unreviewed entries).

Other members. Genes: FA13DRAFT_1763773 (A0A4Y7TEV7)
